Solute transport > carrier-mediated transport > IT superfamily > phosphate transporter (PHO)
Digitaria exilis, MapMan bin assignment (PLAZA 5.0)

Identifier: 24.2.7.4
Parent bin: Solute transport > carrier-mediated transport > IT superfamily

Genes assigned to this bin (6):
- Dexi1A01G0030980
- Dexi1B01G0030000
- Dexi4A01G0013280
- Dexi4B01G0013360
- Dexi5A01G0009730
- Dexi5B01G0010050
